A KEGG organism pathway
Organism: Streptomyces olivoreticuli (Prokaryotes > Bacteria > Actinomycetota > Streptomyces)
Derived from the reference map by orthology, which does not show that the pathway is active here.

[Reaction sequence 1]
1) Acetyl-CoA <=> Acetyl phosphate. Acetyl-CoA + Orthophosphate <=> CoA + Acetyl phosphate (R00230, EC 2.3.1.8). Catalysed by phosphate acetyltransferase: pta (QZH56_09525).
2) Acetyl phosphate <=> Acetate. ATP + Acetate <=> ADP + Acetyl phosphate (R00315, EC 2.7.2.1). Catalysed by acetate kinase: QZH56_09530.

[Reaction sequence 2 (genes listed for only part of it)]
1) Acetyl-CoA => Pyruvate. 2 Reduced ferredoxin + Acetyl-CoA + CO2 + 2 H+ <=> 2 Oxidized ferredoxin + Pyruvate + CoA (R01196, EC 1.2.7.11). Catalysed by 2-oxoglutarate/2-oxoacid ferredoxin oxidoreductase subunit alpha: QZH56_19855; 2-oxoglutarate/2-oxoacid ferredoxin oxidoreductase subunit beta: QZH56_19850.
2) Pyruvate => Phosphoenolpyruvate. ATP + Pyruvate + Orthophosphate <=> AMP + Phosphoenolpyruvate + Diphosphate (R00206, EC 2.7.9.1). Catalysed by pyruvate, orthophosphate dikinase: QZH56_02620, ppdK (QZH56_25030).
3) Phosphoenolpyruvate => Oxaloacetate. Orthophosphate + Oxaloacetate <=> H2O + Phosphoenolpyruvate + CO2 (R00345, EC 4.1.1.31). Catalysed by phosphoenolpyruvate carboxylase: ppc (QZH56_21750).
4) Oxaloacetate => (S)-Malate. (S)-Malate + NAD+ <=> Oxaloacetate + NADH + H+ (R00342, EC 1.1.1.37). Catalysed by malate dehydrogenase: QZH56_12570.
5) (S)-Malate <=> Fumarate. (S)-Malate <=> Fumarate + H2O (R01082, EC 4.2.1.2). Catalysed by fumarate hydratase, class I: QZH56_11330; fumarate hydratase, class II: QZH56_11340.
6) Fumarate <=> Succinate. Quinone + Succinate <=> Hydroquinone + Fumarate (R02164, EC 1.3.5.1). Catalysed by succinate dehydrogenase flavoprotein subunit: QZH56_11220, sdhA (QZH56_12455), QZH56_23690; succinate dehydrogenase iron-sulfur subunit: QZH56_11225, QZH56_12460, QZH56_23685; succinate dehydrogenase cytochrome b subunit: sdhC (QZH56_12445), QZH56_23695; succinate dehydrogenase membrane anchor subunit: QZH56_12450.
7) Succinate => Succinyl-CoA. ATP + Succinate + CoA <=> ADP + Orthophosphate + Succinyl-CoA (R00405, EC 6.2.1.5). Catalysed by succinyl-CoA synthetase alpha subunit: sucD (QZH56_12620); succinyl-CoA synthetase beta subunit: sucC (QZH56_12625).
8) Succinyl-CoA => 2-Oxoglutarate. 2 Reduced ferredoxin + Succinyl-CoA + CO2 + 2 H+ <=> 2 Oxidized ferredoxin + 2-Oxoglutarate + CoA (R01197, EC 1.2.7.11, 1.2.7.3). Catalysed by 2-oxoglutarate/2-oxoacid ferredoxin oxidoreductase subunit alpha: QZH56_19855; 2-oxoglutarate/2-oxoacid ferredoxin oxidoreductase subunit beta: QZH56_19850.
9) 2-Oxoglutarate => Isocitrate. Isocitrate + NADP+ <=> 2-Oxoglutarate + CO2 + NADPH + H+ (R00267, EC 1.1.1.42). Catalysed by isocitrate dehydrogenase: QZH56_12580, QZH56_29570.
10) Isocitrate => cis-Aconitate. Isocitrate <=> cis-Aconitate + H2O (R01900, EC 4.2.1.3). Catalysed by aconitate hydratase A / 2-methylisocitrate dehydratase: acnA (QZH56_06880).
11) cis-Aconitate => Citrate. Citrate <=> cis-Aconitate + H2O (R01325, EC 4.2.1.3). Catalysed by aconitate hydratase A / 2-methylisocitrate dehydratase: acnA.
12) Citrate => (3S)-Citryl-CoA. Reaction R01322. No gene is listed for this step.
13) (3S)-Citryl-CoA => Oxaloacetate + Acetyl-CoA. Reaction R00354. No gene is listed for this step.

[Further reactions]
* (S)-Methylmalonyl-CoA => (R)-Methylmalonyl-CoA. (R)-Methylmalonyl-CoA <=> (S)-Methylmalonyl-CoA (R02765, EC 5.1.99.1). Catalysed by methylmalonyl-CoA/ethylmalonyl-CoA epimerase: mce (QZH56_09700).
* (R)-Methylmalonyl-CoA <=> Succinyl-CoA (R00833, EC 5.4.99.2). Catalysed by methylmalonyl-CoA mutase: mutA (QZH56_31500), scpA (QZH56_31505); methylmalonyl-CoA mutase, N-terminal domain: QZH56_12410.
* Acetoacetyl-CoA => Acetyl-CoA. 2 Acetyl-CoA <=> CoA + Acetoacetyl-CoA (R00238, EC 2.3.1.9). Catalysed by acetyl-CoA C-acetyltransferase: QZH56_00185, QZH56_05015, QZH56_09695, QZH56_21980, QZH56_32320.
* 10-Formyltetrahydrofolate => 5,10-Methenyltetrahydrofolate. 5,10-Methenyltetrahydrofolate + H2O <=> 10-Formyltetrahydrofolate + H+ (R01655, EC 3.5.4.9). Catalysed by methylenetetrahydrofolate dehydrogenase (NADP+) / methenyltetrahydrofolate cyclohydrolase: QZH56_12590.
* 5,10-Methenyltetrahydrofolate => 5,10-Methylenetetrahydrofolate. 5,10-Methylenetetrahydrofolate + NADP+ <=> 5,10-Methenyltetrahydrofolate + NADPH (R01220, EC 1.5.1.5). Catalysed by methylenetetrahydrofolate dehydrogenase (NADP+) / methenyltetrahydrofolate cyclohydrolase: QZH56_12590.
* 5,10-Methylenetetrahydrofolate => 5-Methyltetrahydrofolate. 5-Methyltetrahydrofolate + NAD+ <=> 5,10-Methylenetetrahydrofolate + NADH + H+ (R07168, EC 1.5.1.54). Catalysed by methylenetetrahydrofolate reductase (NADH): metF (QZH56_26900).
* Acetate => Acetyl-CoA. ATP + Acetate + CoA <=> AMP + Diphosphate + Acetyl-CoA (R00235, EC 6.2.1.1). Catalysed by acetyl-CoA synthetase: QZH56_06165, acs (QZH56_15925).

The pathway described above: Carbon fixation pathways in prokaryotes - Streptomyces olivoreticuli
KEGG pathway sov00720
Class: Metabolism > Energy metabolism

[Modules complete in this genome]
* Phosphate acetyltransferase-acetate kinase pathway, acetyl-CoA => acetate (M00579)
